Organism: Prasinoderma coloniale
Source: MapMan bin assignment (PLAZA 5.0)

Endonuclease (1):
PRCOL_00003987

Crosslink repair helicase (1):
PRCOL_00000536

MapMan bin: Cell cycle organisation > mitosis and meiosis > meiotic recombination > meiotic crossover > class II interference-insensitive crossover pathway > MUS81-independent pathway
Identifier: 13.3.5.5.2.2
Parent bin: Cell cycle organisation > mitosis and meiosis > meiotic recombination > meiotic crossover > class II interference-insensitive crossover pathway
Child terms with annotated genes: Cell cycle organisation > mitosis and meiosis > meiotic recombination > meiotic crossover > class II interference-insensitive crossover pathway > MUS81-independent pathway > endonuclease (FAN1) (1); Cell cycle organisation > mitosis and meiosis > meiotic recombination > meiotic crossover > class II interference-insensitive crossover pathway > MUS81-independent pathway > crosslink repair helicase (HRQ1) (1)
